Protein modification > phosphorylation > TKL protein kinase superfamily > protein kinase (LRR-IX)
Trifolium pratense, MapMan bin assignment (PLAZA 5.0)

Identifier: 18.4.1.9
Parent bin: Protein modification > phosphorylation > TKL protein kinase superfamily

Genes assigned to this bin (11):
TPR.G11938, TPR.G12749, TPR.G30753, TPR.G35569, TPR.G36909, TPR.G4214, TPR.G4676, TPR.G6422, TPR.G6470, TPR.G6500, TPR.G9987
